Ethanolamine degradation in Acinetobacter lanii

Class: Amine and polyamine degradation. Proteins placed by automatic annotation (unreviewed entries).

Member: ethanolamine ammonia-lyase (EC 4.3.1.7). Genes: eutC (G8D99_06685, A0A6G8S3K5), eutB (G8D99_06690, A0A6G8S3Z9)
  ethanolamine = acetaldehyde + NH4(+) [RHEA:15313]
